Fatty acid biosynthesis in Oryza punctata

Class: Lipid metabolism. Proteins placed by automatic annotation (unreviewed entries).

Member: 3-oxoacyl-[acyl-carrier-protein] reductase (EC 1.1.1.100). Genes: OPUNC02G15620 (A0A0E0K034), OPUNC04G07750 (A0A0E0KPI9)
  a (3R)-hydroxyacyl-[ACP] + NADP(+) = a 3-oxoacyl-[ACP] + NADPH + H(+) [RHEA:17397]
Member: very-long-chain 3-oxoacyl-CoA synthase (EC 2.3.1.199). Genes: OPUNC02G07230 (A0A0E0JX50), OPUNC03G04410 (A0A0E0K951), OPUNC03G10010 (A0A0E0KB80), OPUNC05G23760 (A0A0E0L5V9), OPUNC05G24240 (A0A0E0L616), OPUNC06G18300 (A0A0E0LD72), OPUNC10G02340 (A0A0E0M5L7), OPUNC11G15150 (A0A0E0MGR5)
  a very-long-chain acyl-CoA + malonyl-CoA + H(+) = a very-long-chain 3-oxoacyl-CoA + CO2 + CoA [RHEA:32727]
Member: very-long-chain (3R)-3-hydroxyacyl-CoA dehydratase (EC 4.2.1.134). Genes: OPUNC01G02900 (A0A0E0JE31), OPUNC01G02910 (A0A0E0JE36), OPUNC01G02920 (A0A0E0JE37), OPUNC05G16920 (A0A0E0L3F7)
  a very-long-chain (3R)-3-hydroxyacyl-CoA = a very-long-chain (2E)-enoyl-CoA + H2O [RHEA:45812]
Other members. Genes: OPUNC01G18820 (A0A0E0JJQ3), OPUNC02G29050 (A0A0E0K4W0), OPUNC02G34090 (A0A0E0K6R0), OPUNC03G05780 (A0A0E0K9P0), OPUNC03G18470 (A0A0E0KEE1), OPUNC06G09570 (A0A0E0LA63), OPUNC06G09590 (A0A0E0LA65), OPUNC06G09600 (A0A0E0LA66), OPUNC06G09620 (A0A0E0LA68), OPUNC09G06160 (A0A0E0M0B4), OPUNC09G15200 (A0A0E0M3J1), OPUNC10G11350 (A0A0E0M8M7)
